eriodictyol C-glucosylation

Organism: Saccharum spontaneum
Source: WildsugarcaneCyc enzyme list, placed on PMN pathways by enzyme name (computationally predicted pathway/genome database)

Identifier: PWY-7188
Synonyms: eriodictyol C-glucosylation
Pathway class: Flavone Biosynthesis
Linked pathways: (2S)-eriodictyol -> luteolin biosynthesis
Expected taxonomic range: Viridiplantae
Expected taxonomic range: Viridiplantae
References: PMID 17404902, 1824129, 16651765, 12026171, 11172671, 20647377, 19411659, 16494903

Summary (from the reference record of this pathway):
C-glycosides are widespread in the plant kingdom and have been shown to occur in at least 20 families of angiosperms. Moreover, they have also been found in insects and microbes [PMID 17404902] and are attributed to a broad range of biological activities. They act as antioxidants [PMID 1824129], show antimicrobial activity [PMID 16651765], facilitate mycorrhizal symbioses [PMID 12026171], screen and protect from UV and are valuable agents in preventing lipoprotein oxidation and cancer development [PMID 11172671] in humans. C-glycosideflavonoids represent the largest group of C-glycosides and are especially dominant in cereals such as maize, wheat and rice [PMID 17404902]. The special attachment of the aglycone directly to the C1 of the pyranose ring of a sugar confers high structural stability to the C-glycosides which even withstand acidic treatment. The pathway has been shown to proceed via 2-hydroxyflavanone precursors. This first committed reaction of the pathway is catalyzed by a flavanone 2-hydroxylase which hydoxylates the corresponding flavanones [PMID 20647377]. The C-glycosyltransferase only acts on the open form of the 2-hydroxyflavanones, i.e. dibenzoylmethane tautomers which are subsequently glycosylated in either the 6C or 8C position of the A ring [PMID 19411659]. In vitro experiments showed that upon acidic treatment the 2-hydroxyflavanone glucosides were dehydrated to the corresponding flavones forming a mixture of 6C and 8C-glycosylflavones. However, in planta experiments demonstrated the existence of a C-glycosylflavanone dehydratase which preferentially catalyzed the formation of 6C-glycosylflavones [PMID 19411659]. C-glycosylflavones extracted from rice revealed a pattern of β-D-glucose attached to 6C and β-D-arabinopyranose attached to 8C of the A-ring whereas in wheat the pattern was β-D-glucose in 6C and β-D-xylopyranose in the 8C position [PMID 16494903]. To date the characterized C-glycosyltransferases only act on UDP-α-D-glucose in vitro [PMID 19411659] and the question whether or not one or more C-glycosyltransferases are involved in the pathway remains to be shown. Besides orientin and isoorientin various other C-glycosylflavones in cereals are produced from either (2S)-naringenin (see C-glycosylflavone biosynthesis I) or (2S)-pinocembrin (see C-glycosylflavone biosynthesis III).

Reactions in order:
1. (2S)-eriodictyol + a reduced [NADPH-hemoprotein reductase] + dioxygen + H+ => 2-hydroxyeriodictyol + an oxidized [NADPH-hemoprotein reductase] + H2O (EC 1.14.14.162; RXN-14077)
   no enzyme is linked to this step in the database
2. 2-hydroxyeriodictyol <=> 1-(3,4-dihydroxyphenyl)-3-(2,4,6-trihydroxyphenyl)propane-1,3-dione + H+ (RXN-14078; spontaneous)
3. UDP-α-D-glucose + 1-(3,4-dihydroxyphenyl)-3-(2,4,6-trihydroxyphenyl)propane-1,3-dione => 1-(3,4-dihydroxyphenyl)-3-(3-C-glucosyl-2,4,6-trihydroxyphenyl)propane-1,3-dione + UDP + H+ (EC 2.4.1.360; RXN-14079)
   enzyme: 1-(3,4-dihydroxyphenyl)-3-(2,4,6-trihydroxyphenyl)propane-1,3-dione 3-C-glucosyltransferase, encoded by SSPON.06G0012140-2D, SSPON.07G0031190-1C, SSPON.06G0012140-1A, SSPON.08G0009680-1A, SSPON.08G0009690-1A, SSPON.08G0009700-1A, SSPON.08G0009710-1A, SSPON.08G0017150-1A, SSPON.08G0009680-1P, SSPON.08G0009680-2B, SSPON.08G0009690-1P, SSPON.08G0009690-2B, SSPON.08G0009700-1P, SSPON.08G0009700-2B, SSPON.08G0009710-2B, SSPON.08G0017150-2B, SSPON.08G0009680-3C, SSPON.08G0017150-3D, SSPON.08G0030600-1D, SSPON.08G0030610-1D
4. 1-(3,4-dihydroxyphenyl)-3-(3-C-glucosyl-2,4,6-trihydroxyphenyl)propane-1,3-dione => isoorientin + H2O (EC 4.2.1.M14; RXN-14081)
   no enzyme is linked to this step in the database
5. 1-(3,4-dihydroxyphenyl)-3-(3-C-glucosyl-2,4,6-trihydroxyphenyl)propane-1,3-dione => orientin + H2O (EC 4.2.1.M14; RXN-14082)
   no enzyme is linked to this step in the database
   follows step 3

Genes (20): SSPON.06G0012140-2D, SSPON.07G0031190-1C, SSPON.06G0012140-1A, SSPON.08G0009680-1A, SSPON.08G0009690-1A, SSPON.08G0009700-1A, SSPON.08G0009710-1A, SSPON.08G0017150-1A, SSPON.08G0009680-1P, SSPON.08G0009680-2B, SSPON.08G0009690-1P, SSPON.08G0009690-2B, SSPON.08G0009700-1P, SSPON.08G0009700-2B, SSPON.08G0009710-2B, SSPON.08G0017150-2B, SSPON.08G0009680-3C, SSPON.08G0017150-3D, SSPON.08G0030600-1D, SSPON.08G0030610-1D
